A KEGG organism pathway
Organism: Ailuropoda melanoleuca (giant panda) (Eukaryotes > Animals > Mammals > Carnivora)
Genes are placed on KEGG's reference pathway by orthology. The organism may not use every step.

Interactions and regulation (reference wiring, genes placed by orthology):
Key: -> activation, -| inhibition, => induced expression, =| repressed expression, --- binding, -+- dissociation, ..> indirect effect, -/- lost interaction, ... state change.
L-Glutamate -> GRIA1 group (GRIA1, GRIA2, GRIA3, GRIA4); GRM1/GRM5
GRM1/GRM5 -> GNAQ
GNAQ -> PLCB3 group (PLCB3, PLCB2, PLCB4, PLCB1)
PLCB3 group -> Diacylglycerol
Diacylglycerol -> PRKCA/PRKCB/PRKCG
D-myo-Inositol 1,4,5-trisphosphate -> ITPR1/ITPR2/ITPR3
Calcium cation -> PRKCA/PRKCB/PRKCG
2-Arachidonoylglycerol -> CNR1
CNR1 -> GNAI3 group (GNAI3, GNAI2, GNAI1, GNAO1, GNB1, GNB2, GNB3, GNB4, GNB5, GNG2, GNG3, GNG4, GNG5, GNG7, GNG8, GNG10, GNG11, GNG14, GNG12, GNG13, GNGT1, GNGT2, 100467278 [GNG5], 105236905 [GNG10])
GNAI3 group -> KCNJ3 group (KCNJ3, KCNJ6, KCNJ9, KCNJ5); MAPK1 group (MAPK1, MAPK3, MAPK9, MAPK10, MAPK8, MAPK13, MAPK14, MAPK12, MAPK11)
GNAI3 group -| CACNA1A/CACNA1B; ADCY1 group (ADCY1, ADCY2, ADCY3, ADCY4, ADCY5, ADCY6, ADCY7, ADCY8, ADCY9)
Anandamide -> CNR1
ADCY1 group -> 3',5'-Cyclic AMP
3',5'-Cyclic AMP -> PRKX/PRKACA/PRKACB
2-Arachidonoylglycerol is linked to CNR1 (relation type not given)
CNR1 is linked to GNAI3 group (relation type not given)
GNAI3 group is linked to ADCY1 group (relation type not given)
ADCY1 group is linked to 3',5'-Cyclic AMP (relation type not given)
3',5'-Cyclic AMP is linked to PRKX/PRKACA/PRKACB (relation type not given)
PRKX/PRKACA/PRKACB -| ND1 group (ND1, ND2, ND3, ND4, ND4L, ND5, ND6, NDUFV1, NDUFV2, NDUFV3, NDUFA1, NDUFA2, NDUFA3, COXFA4, COXFA4L2, NDUFA5, NDUFA6, NDUFA7, NDUFA8, NDUFA9, NDUFA10, NDUFAB1, NDUFA11, NDUFA12, NDUFA13, NDUFB1, NDUFB2, NDUFB3, NDUFB4, NDUFB5, NDUFB6, NDUFB8, NDUFB9, NDUFB10, NDUFB11, NDUFS1, NDUFS2, NDUFS3, NDUFS4, NDUFS5, NDUFS6, NDUFS7, NDUFS8, NDUFC1, NDUFC2, 117801911 [NDUFA1], 100471707 [NDUFA13], 117802616 [NDUFB1], 100467282 [NDUFB7], 117801866 [NDUFB7])
Anandamide is linked to CNR1 (relation type not given)

Genes:
MGLL (100483500): monoglyceride lipase-like [K01054; EC 3.1.1.23]
PRKCA (100477326): protein kinase C alpha type-like [K02677; EC 2.7.11.13]
PRKCB (100478007): protein kinase C beta type-like [K02677, K19662; EC 2.7.11.13, 2.7.11.13]
PRKCG (100484719): protein kinase C gamma type-like [K02677, K19663; EC 2.7.11.13, 2.7.11.13]
ND1 (5179729): NADH dehydrogenase subunit 1 [K03878; EC 7.1.1.2]
ND2 (5179725): NADH dehydrogenase subunit 2 [K03879; EC 7.1.1.2]
ND3 (5179736): NADH dehydrogenase subunit 3 [K03880; EC 7.1.1.2]
ND4 (5179726): NADH dehydrogenase subunit 4 [K03881; EC 7.1.1.2]
ND4L (5179735): NADH dehydrogenase subunit 4L [K03882; EC 7.1.1.2]
ND5 (5179734): NADH dehydrogenase subunit 5 [K03883; EC 7.1.1.2]
ND6 (5179730): NADH dehydrogenase subunit 6 [K03884; EC 7.1.1.2]
NDUFS1 (100484187): NADH dehydrogenase (ubiquinone) Fe-S protein 1, 75kDa (NADH-coenzyme Q reductase) [K03934; EC 7.1.1.2]
NDUFS2 (100481212): NADH dehydrogenase [ubiquinone] iron-sulfur protein 2 [K03935; EC 7.1.1.2]
NDUFS3 (100477724): NADH dehydrogenase [ubiquinone] iron-sulfur protein 3 [K03936; EC 7.1.1.2]
NDUFS4 (100467769): NADH dehydrogenase [ubiquinone] iron-sulfur protein 4 [K03937]
NDUFS5 (100478105): NADH dehydrogenase [ubiquinone] iron-sulfur protein 5-like [K03938]
NDUFS6 (100478653): NADH dehydrogenase [ubiquinone] iron-sulfur protein 6 [K03939]
NDUFS7 (100478931): NADH dehydrogenase [ubiquinone] iron-sulfur protein 7 [K03940; EC 7.1.1.2]
NDUFS8 (100468168): NADH dehydrogenase [ubiquinone] iron-sulfur protein 8 [K03941; EC 7.1.1.2]
NDUFV1 (100466993): NADH dehydrogenase [ubiquinone] flavoprotein 1 [K03942; EC 7.1.1.2]
NDUFV2 (100465323): NADH dehydrogenase [ubiquinone] flavoprotein 2 [K03943; EC 7.1.1.2]
NDUFV3 (100469433): NADH dehydrogenase [ubiquinone] flavoprotein 3 [K03944]
NDUFA1 (100479846): NADH dehydrogenase [ubiquinone] 1 alpha subcomplex subunit 1-like [K03945]
117801911: NADH dehydrogenase [ubiquinone] 1 alpha subcomplex subunit 1-like [K03945]
NDUFA2 (100470822): NADH dehydrogenase [ubiquinone] 1 alpha subcomplex subunit 2-like [K03946]
NDUFA3 (100484973): NADH dehydrogenase [ubiquinone] 1 alpha subcomplex subunit 3-like [K03947]
COXFA4 (100475666): NADH dehydrogenase [ubiquinone] 1 alpha subcomplex subunit 4-like [K03948]
COXFA4L2 (100476950): NADH dehydrogenase [ubiquinone] 1 alpha subcomplex subunit 4-like 2-like [K03948]
NDUFA5 (100469925): NADH dehydrogenase [ubiquinone] 1 alpha subcomplex subunit 5-like [K03949]
NDUFA6 (100472043): NADH dehydrogenase [ubiquinone] 1 alpha subcomplex subunit 6-like [K03950]
NDUFA7 (100474497): NADH dehydrogenase [ubiquinone] 1 alpha subcomplex subunit 7-like [K03951]
NDUFA8 (100481984): NADH dehydrogenase [ubiquinone] 1 alpha subcomplex subunit 8-like [K03952]
NDUFA9 (100469424): NADH dehydrogenase [ubiquinone] 1 alpha subcomplex subunit 9 [K03953]
NDUFA10 (100477408): NADH dehydrogenase [ubiquinone] 1 alpha subcomplex subunit 10 [K03954]
NDUFAB1 (100477501): acyl carrier protein, mitochondrial [K03955]
NDUFA11 (100468209): NADH dehydrogenase [ubiquinone] 1 alpha subcomplex subunit 11-like [K03956]
NDUFB1 (100478953): NADH dehydrogenase [ubiquinone] 1 beta subcomplex subunit 1-like [K03957]
117802616: NADH dehydrogenase [ubiquinone] 1 beta subcomplex subunit 1-like [K03957]
NDUFB2 (100469603): NADH dehydrogenase [ubiquinone] 1 beta subcomplex subunit 2 [K03958]
NDUFB3 (100472586): NADH dehydrogenase [ubiquinone] 1 beta subcomplex subunit 3-like [K03959]
NDUFB4 (100476249): NADH dehydrogenase [ubiquinone] 1 beta subcomplex subunit 4-like [K03960]
NDUFB5 (100481052): NADH dehydrogenase [ubiquinone] 1 beta subcomplex subunit 5 [K03961]
NDUFB6 (100469963): NADH dehydrogenase [ubiquinone] 1 beta subcomplex subunit 6-like [K03962]
100467282: NADH dehydrogenase [ubiquinone] 1 beta subcomplex subunit 7-like [K03963]
117801866: NADH dehydrogenase [ubiquinone] 1 beta subcomplex subunit 7-like [K03963]
NDUFB8 (100463673): NADH dehydrogenase [ubiquinone] 1 beta subcomplex subunit 8 [K03964]
NDUFB9 (100468035): NADH dehydrogenase [ubiquinone] 1 beta subcomplex subunit 9-like [K03965]
NDUFB10 (100479731): NADH dehydrogenase [ubiquinone] 1 beta subcomplex subunit 10-like [K03966]
NDUFC1 (100470756): NADH dehydrogenase [ubiquinone] 1 subunit C1 [K03967]
NDUFC2 (100467558): NADH dehydrogenase [ubiquinone] 1 subunit C2-like [K03968]
CNR1 (100483374): cannabinoid receptor 1 (brain) [K04277]
CACNA1A (100473951): voltage-dependent P/Q-type calcium channel subunit alpha-1A-like [K04344]
PRKX (100467490): serine/threonine-protein kinase PRKX-like [K04345; EC 2.7.11.11]
PRKACA (100468252): cAMP-dependent protein kinase catalytic subunit alpha-like [K04345; EC 2.7.11.11]
PRKACB (100469628): cAMP-dependent protein kinase catalytic subunit beta-like [K04345; EC 2.7.11.11]
GNG14 (100477221): guanine nucleotide-binding protein G(I)/G(S)/G(O) subunit gamma-12-like [K04347]
GNG12 (100477225): guanine nucleotide-binding protein G(I)/G(S)/G(O) subunit gamma-12 isoform X1 [K04347]
MAPK1 (100470035): mitogen-activated protein kinase 1-like [K04371; EC 2.7.11.24]
MAPK3 (100472388): mitogen-activated protein kinase 3-like [K04371; EC 2.7.11.24]
MAPK9 (100477600): mitogen-activated protein kinase 9 [K04440; EC 2.7.11.24]
MAPK10 (100477951): mitogen-activated protein kinase 10 [K04440; EC 2.7.11.24]
MAPK8 (100482196): mitogen-activated protein kinase 8 [K04440; EC 2.7.11.24]
MAPK13 (100465223): mitogen-activated protein kinase 13-like [K04441; EC 2.7.11.24]
MAPK14 (100465476): mitogen-activated protein kinase 14-like [K04441; EC 2.7.11.24]
MAPK12 (100480235): mitogen-activated protein kinase 12-like [K04441; EC 2.7.11.24]
MAPK11 (100480483): mitogen-activated protein kinase 11-like [K04441; EC 2.7.11.24]
GNAO1 (100466130): guanine nucleotide-binding protein G(o) subunit alpha isoform X2 [K04534]
GNB1 (100474825): guanine nucleotide-binding protein G(I)/G(S)/G(T) subunit beta-1-like [K04536]
GNB2 (100484553): guanine nucleotide-binding protein G(I)/G(S)/G(T) subunit beta-2-like [K04537]
GNB4 (100480040): guanine nucleotide binding protein (G protein), beta polypeptide 4 [K04538]
GNB5 (100467255): guanine nucleotide binding protein (G protein), beta 5 [K04539]
GNG3 (100483209): guanine nucleotide-binding protein G(I)/G(S)/G(O) subunit gamma-3-like [K04540]
GNG4 (100468197): guanine nucleotide-binding protein G(I)/G(S)/G(O) subunit gamma-4-like [K04541]
100467278: guanine nucleotide-binding protein G(I)/G(S)/G(O) subunit gamma-5-like [K04542]
GNG5 (100476938): guanine nucleotide-binding protein G(I)/G(S)/G(O) subunit gamma-5-like [K04542]
GNG7 (100483125): guanine nucleotide-binding protein G(I)/G(S)/G(O) subunit gamma-7-like [K04543]
GNG8 (100471622): guanine nucleotide-binding protein G(I)/G(S)/G(O) subunit gamma-8-like [K04544]
GNG10 (105236417): guanine nucleotide-binding protein G(I)/G(S)/G(O) subunit gamma-10 [K04545]
105236905: guanine nucleotide-binding protein G(I)/G(S)/G(O) subunit gamma-10 [K04545]
GNG11 (100475394): guanine nucleotide-binding protein G(I)/G(S)/G(O) subunit gamma-11-like [K04546]
GNG13 (100476214): guanine nucleotide-binding protein G(I)/G(S)/G(O) subunit gamma-13-like [K04547]
GNGT1 (100475635): guanine nucleotide-binding protein G(T) subunit gamma-T1-like [K04548]
GNGT2 (100476550): guanine nucleotide-binding protein G(I)/G(S)/G(O) subunit gamma-T2-like [K04549]
GRM1 (100479929): glutamate receptor, metabotropic 1 [K04603]
GRM5 (100466868): metabotropic glutamate receptor 5-like [K04604]
GNAI3 (100466408): guanine nucleotide-binding protein G(i) subunit alpha [K04630]
GNAI2 (100471767): guanine nucleotide binding protein (G protein), alpha inhibiting activity polypeptide 2 [K04630]
GNAI1 (100484933): guanine nucleotide-binding protein G(i) subunit alpha-1-like [K04630]
GNAQ (100464853): guanine nucleotide-binding protein G(q) subunit alpha-like [K04634]
CACNA1B (100466608): voltage-dependent N-type calcium channel subunit alpha-1B-like [K04849]
CACNA1C (100479715): calcium channel, voltage-dependent, L type, alpha 1C subunit [K04850]
CACNA1D (100467700): voltage-dependent L-type calcium channel subunit alpha-1D-like [K04851]
CACNA1F (100468661): voltage-dependent L-type calcium channel subunit alpha-1F-like [K04853]
CACNA1S (100472835): voltage-dependent L-type calcium channel subunit alpha-1S-like [K04857]
ITPR1 (100467161): inositol 1 [K04958]
ITPR2 (100477888): inositol 1,4,5-trisphosphate receptor, type 2 [K04959]
ITPR3 (100471747): inositol 1 [K04960]
KCNJ3 (100468159): G protein-activated inward rectifier potassium channel 1 isoform X1 [K04997]
KCNJ5 (100468801): G protein-activated inward rectifier potassium channel 4 [K04999]
KCNJ6 (100479526): G protein-activated inward rectifier potassium channel 2 [K05000]
KCNJ9 (100480134): G protein-activated inward rectifier potassium channel 3 [K05002]
GABRA4 (100465826): gamma-aminobutyric acid (GABA) A receptor, alpha 4 [K05175]
GABRA2 (100466319): gamma-aminobutyric acid receptor subunit alpha-2-like [K05175]
GABRA3 (100466765): gamma-aminobutyric acid (GABA) A receptor, alpha 3 [K05175]
GABRA5 (100469857): gamma-aminobutyric acid (GABA) A receptor, alpha 5 [K05175]
GABRA6 (100480146): gamma-aminobutyric acid (GABA) A receptor, alpha 6 [K05175]
GABRA1 (100480399): gamma-aminobutyric acid receptor subunit alpha-1-like [K05175]
GABRB1 (100465575): gamma-aminobutyric acid receptor subunit beta-1-like [K05181]
GABRB3 (100470111): gamma-aminobutyric acid (GABA) A receptor, beta 3 [K05181]
GABRB2 (100479540): gamma-aminobutyric acid (GABA) A receptor, beta 2 [K05181]
GABRD (100474569): gamma-aminobutyric acid receptor subunit delta-like [K05184]
GABRE (100480140): gamma-aminobutyric acid receptor subunit epsilon-like [K05185]
GABRG1 (100466095): gamma-aminobutyric acid receptor subunit gamma-1-like [K05186]
GABRG2 (100483910): gamma-aminobutyric acid receptor subunit gamma-2 isoform X1 [K05186]
GABRG3 (105238748): gamma-aminobutyric acid receptor subunit gamma-3 isoform X1 [K05186]
GABRP (100465261): gamma-aminobutyric acid receptor subunit pi-like [K05189]
GABRR1 (100464251): gamma-aminobutyric acid (GABA) A receptor, rho 1 [K05190]
GABRR2 (100464503): gamma-aminobutyric acid (GABA) A receptor, rho 2 [K05190]
GABRR3 (100480344): gamma-aminobutyric acid receptor subunit rho-3-like [K05190]
GABRQ (105241134): gamma-aminobutyric acid type A receptor theta subunit [K05192]
GRIA1 (100480860): glutamate receptor 1-like [K05197]
GRIA2 (100480171): glutamate receptor, ionotropic, AMPA 2 [K05198]
GRIA3 (100472702): glutamate receptor, ionotropic, AMPA 3 [K05199]
GRIA4 (100464250): glutamate receptor, ionotropic, AMPA 4 [K05200]
PLCB3 (100465232): phospholipase C, beta 3 (phosphatidylinositol-specific) [K05858; EC 3.1.4.11]
PLCB2 (100474779): phospholipase C, beta 2 [K05858; EC 3.1.4.11]
PLCB4 (100480603): phospholipase C, beta 4 [K05858; EC 3.1.4.11]
PLCB1 (100481755): phospholipase C, beta 1 (phosphoinositide-specific) [K05858; EC 3.1.4.11]
GNB3 (100475485): guanine nucleotide-binding protein G(I)/G(S)/G(T) subunit beta-3-like [K07825]
GNG2 (100482029): guanine nucleotide-binding protein G(I)/G(S)/G(O) subunit gamma-2-like [K07826]
ADCY1 (100472777): adenylate cyclase type 1-like [K08041; EC 4.6.1.1]
ADCY2 (100473195): adenylate cyclase 2 (brain) [K08042; EC 4.6.1.1]
ADCY3 (100471164): adenylate cyclase 8 (brain) [K08043; EC 4.6.1.1]
ADCY4 (100471940): adenylate cyclase 4 [K08044; EC 4.6.1.1]
ADCY5 (100482519): adenylate cyclase 5 [K08045; EC 4.6.1.1]
ADCY6 (100476922): adenylate cyclase type 6 isoform X2 [K08046; EC 4.6.1.1]
ADCY7 (100466965): adenylate cyclase type 7-like [K08047; EC 4.6.1.1]
ADCY8 (100474121): adenylate cyclase 8 (brain) [K08048; EC 4.6.1.1]
ADCY9 (100476495): adenylate cyclase 9 [K08049; EC 4.6.1.1]
NDUFB11 (100467366): NADH dehydrogenase [ubiquinone] 1 beta subcomplex subunit 11 [K11351]
NDUFA12 (100471683): NADH dehydrogenase [ubiquinone] 1 alpha subcomplex subunit 12-like [K11352]
100471707: NADH dehydrogenase [ubiquinone] 1 alpha subcomplex subunit 13-like [K11353]
NDUFA13 (100480549): NADH dehydrogenase [ubiquinone] 1 alpha subcomplex subunit 13 [K11353]
PTGS2 (100481615): prostaglandin G/H synthase 2-like [K11987; EC 1.14.99.1]
SLC17A8 (100470140): vesicular glutamate transporter 3 isoform X1 [K12302]
SLC17A7 (100473621): vesicular glutamate transporter 1 isoform X1 [K12302]
SLC17A6 (100482818): vesicular glutamate transporter 2 isoform X1 [K12302]
DAGLB (100465395): sn1-specific diacylglycerol lipase beta [K13806; EC 3.1.1.116]
DAGLA (100472698): sn1-specific diacylglycerol lipase alpha isoform X1 [K13806; EC 3.1.1.116]
NAPEPLD (100480963): N-acyl-phosphatidylethanolamine-hydrolyzing phospholipase D isoform X2 [K13985; EC 3.1.4.54]
SLC32A1 (100472086): vesicular inhibitory amino acid transporter [K15015]
RIMS1 (100470080): regulating synaptic membrane exocytosis protein 1 isoform X4 [K15291]
FAAH (100472602): fatty-acid amide hydrolase 1 isoform X1 [K15528; EC 3.5.1.99]
105237751: vitamin D3 hydroxylase-associated protein [K15528; EC 3.5.1.99]

The pathway described above: Retrograde endocannabinoid signaling - Ailuropoda melanoleuca (giant panda)
KEGG pathway aml04723
Class: Organismal Systems > Nervous system
